A KEGG organism pathway
Organism: Brucella pinnipedialis B2/94 (Prokaryotes > Bacteria > Alphaproteobacteria > Brucella)
Projected from a reference pathway through KEGG orthologs, so not all of it need apply to this organism.

Reactions
  L-Methionine => S-Adenosyl-L-methionine. Orthophosphate + Diphosphate + S-Adenosyl-L-methionine <=> ATP + L-Methionine + H2O (R00177, EC 2.5.1.6). Catalysed by S-adenosylmethionine synthetase: metK (BPI_I2217).
  3-Dehydroshikimate => 3,5-Dehydroshikimate. 3-Dehydroshikimate + NADP+ <=> 3,5-Dehydroshikimate + NADPH + H+ (R12885, EC 1.1.1.25). Catalysed by shikimate dehydrogenase: aroE (BPI_I2127).

This pathway is Biosynthesis of various plant secondary metabolites - Brucella pinnipedialis B2/94.
KEGG pathway bpp00999
Class: Metabolism > Biosynthesis of other secondary metabolites
